Glyoxylate cycle in Chryseobacterium oncorhynchi

Class: Carbohydrate metabolism. Proteins placed by automatic annotation (unreviewed entries).

Sub-pathway: (S)-malate from isocitrate
Step 2 of 2: malate synthase (EC 2.3.3.9). Genes: C1638_019915 (A0A316WK44)
  glyoxylate + acetyl-CoA + H2O = (S)-malate + CoA + H(+) [RHEA:18181]
